Organism: Capsella grandiflora
Source: PlantRegMap
Method: promoter scan with the factor's binding motif, no further support

Genes with the motif in their promoter (1662):
Cagra.0001s0001, Cagra.0001s0014, Cagra.0003s0025, Cagra.0003s0028, Cagra.0003s0031, Cagra.0003s0040, Cagra.0004s0008, Cagra.0004s0014, Cagra.0004s0016, Cagra.0005s0008, Cagra.0007s0009, Cagra.0007s0046, Cagra.0007s0053, Cagra.0007s0064, Cagra.0007s0072, Cagra.0013s0003, Cagra.0013s0004, Cagra.0026s0003, Cagra.0026s0005, Cagra.0026s0006, Cagra.0026s0017, Cagra.0026s0050, Cagra.0026s0055, Cagra.0026s0058, Cagra.0026s0074,
Cagra.0027s0015, Cagra.0043s0007, Cagra.0049s0002, Cagra.0050s0047, Cagra.0050s0057, Cagra.0050s0069, Cagra.0050s0087, Cagra.0050s0098, Cagra.0050s0099, Cagra.0050s0100, Cagra.0050s0122, Cagra.0053s0026, Cagra.0056s0008, Cagra.0056s0028, Cagra.0056s0029, Cagra.0062s0006, Cagra.0062s0007, Cagra.0062s0023, Cagra.0062s0043, Cagra.0068s0004, Cagra.0068s0013, Cagra.0069s0006, Cagra.0080s0002, Cagra.0083s0013, Cagra.0083s0014,
Cagra.0084s0039, Cagra.0084s0081, Cagra.0084s0083, Cagra.0086s0014, Cagra.0086s0050, Cagra.0090s0024, Cagra.0096s0007, Cagra.0096s0077, Cagra.0104s0019, Cagra.0110s0009, Cagra.0110s0010, Cagra.0114s0018, Cagra.0114s0022, Cagra.0114s0032, Cagra.0114s0038, Cagra.0114s0046, Cagra.0114s0049, Cagra.0114s0078, Cagra.0117s0006, Cagra.0117s0016, Cagra.0120s0002, Cagra.0120s0003, Cagra.0133s0032, Cagra.0133s0057, Cagra.0133s0108,
Cagra.0133s0120, Cagra.0133s0123, Cagra.0134s0001, Cagra.0134s0005, Cagra.0134s0013, Cagra.0147s0004, Cagra.0147s0029, Cagra.0147s0067, Cagra.0147s0068, Cagra.0149s0005, Cagra.0149s0010, Cagra.0149s0012, Cagra.0154s0003, Cagra.0154s0011, Cagra.0154s0013, Cagra.0154s0035, Cagra.0154s0036, Cagra.0157s0005, Cagra.0157s0009, Cagra.0158s0001, Cagra.0159s0005, Cagra.0160s0007, Cagra.0167s0001, Cagra.0173s0006, Cagra.0179s0015,
Cagra.0179s0032, Cagra.0179s0043, Cagra.0196s0005, Cagra.0202s0003, Cagra.0202s0004, Cagra.0202s0042, Cagra.0228s0002, Cagra.0228s0009, Cagra.0228s0042, Cagra.0228s0058, Cagra.0239s0006, Cagra.0239s0015, Cagra.0239s0020, Cagra.0239s0054, Cagra.0239s0056, Cagra.0239s0065, Cagra.0239s0068, Cagra.0239s0069, Cagra.0239s0073, Cagra.0244s0009, Cagra.0244s0011, Cagra.0248s0050, Cagra.0248s0094, Cagra.0248s0118, Cagra.0248s0119,
Cagra.0248s0135, Cagra.0255s0001, Cagra.0255s0012, Cagra.0255s0013, Cagra.0255s0016, Cagra.0255s0017, Cagra.0255s0031, Cagra.0255s0032, Cagra.0255s0037, Cagra.0259s0003, Cagra.0263s0020, Cagra.0268s0005, Cagra.0268s0018, Cagra.0277s0014, Cagra.0277s0018, Cagra.0277s0020, Cagra.0277s0029, Cagra.0288s0012, Cagra.0301s0002, Cagra.0301s0040, Cagra.0301s0058, Cagra.0301s0065, Cagra.0301s0075, Cagra.0301s0078, Cagra.0301s0085,
Cagra.0301s0087, Cagra.0301s0099, Cagra.0301s0112, Cagra.0316s0003, Cagra.0316s0020, Cagra.0316s0023, Cagra.0316s0036, Cagra.0316s0049, Cagra.0316s0063, Cagra.0316s0072, Cagra.0316s0073, Cagra.0327s0005, Cagra.0327s0007, Cagra.0334s0017, Cagra.0334s0023, Cagra.0338s0003, Cagra.0338s0025, Cagra.0342s0005, Cagra.0342s0022, Cagra.0342s0033, Cagra.0342s0040, Cagra.0342s0041, Cagra.0345s0002, Cagra.0345s0004, Cagra.0345s0008,
Cagra.0352s0003, Cagra.0352s0032, Cagra.0352s0034, Cagra.0352s0037, Cagra.0363s0001, Cagra.0363s0008, Cagra.0380s0007, Cagra.0380s0008, Cagra.0380s0009, Cagra.0380s0019, Cagra.0380s0020, Cagra.0380s0035, Cagra.0380s0044, Cagra.0380s0064, Cagra.0380s0081, Cagra.0380s0083, Cagra.0380s0084, Cagra.0381s0013, Cagra.0389s0012, Cagra.0394s0001, Cagra.0402s0033, Cagra.0402s0035, Cagra.0402s0043, Cagra.0402s0051, Cagra.0402s0083,
Cagra.0410s0005, Cagra.0410s0014, Cagra.0418s0008, Cagra.0418s0017, Cagra.0427s0002, Cagra.0430s0021, Cagra.0430s0036, Cagra.0434s0021, Cagra.0434s0030, Cagra.0434s0038, Cagra.0434s0039, Cagra.0434s0040, Cagra.0434s0069, Cagra.0444s0001, Cagra.0445s0002, Cagra.0447s0005, Cagra.0447s0011, Cagra.0447s0015, Cagra.0448s0011, Cagra.0450s0005, Cagra.0450s0006, Cagra.0450s0016, Cagra.0450s0018, Cagra.0450s0020, Cagra.0450s0025,
Cagra.0454s0002, Cagra.0456s0001, Cagra.0456s0004, Cagra.0483s0027, Cagra.0483s0029, Cagra.0483s0034, Cagra.0483s0050, Cagra.0483s0054, Cagra.0483s0077, Cagra.0483s0080, Cagra.0483s0081, Cagra.0483s0092, Cagra.0484s0001, Cagra.0493s0003, Cagra.0495s0017, Cagra.0495s0040, Cagra.0495s0041, Cagra.0503s0004, Cagra.0531s0009, Cagra.0531s0010, Cagra.0534s0001, Cagra.0534s0003, Cagra.0534s0024, Cagra.0534s0028, Cagra.0534s0035,
Cagra.0535s0004, Cagra.0535s0005, Cagra.0537s0007, Cagra.0537s0016, Cagra.0542s0011, Cagra.0542s0031, Cagra.0542s0050, Cagra.0542s0060, Cagra.0549s0003, Cagra.0551s0002, Cagra.0551s0013, Cagra.0551s0034, Cagra.0551s0039, Cagra.0551s0052, Cagra.0551s0057, Cagra.0551s0062, Cagra.0558s0005, Cagra.0562s0026, Cagra.0562s0027, Cagra.0562s0051, Cagra.0562s0055, Cagra.0563s0002, Cagra.0566s0018, Cagra.0567s0013, Cagra.0567s0026,
Cagra.0568s0011, Cagra.0568s0024, Cagra.0568s0040, Cagra.0568s0067, Cagra.0568s0069, Cagra.0568s0070, Cagra.0568s0074, Cagra.0568s0084, Cagra.0568s0085, Cagra.0568s0103, Cagra.0568s0112, Cagra.0568s0146, Cagra.0568s0167, Cagra.0568s0178, Cagra.0568s0179, Cagra.0568s0180, Cagra.0568s0184, Cagra.0568s0192, Cagra.0568s0193, Cagra.0569s0011, Cagra.0569s0014, Cagra.0569s0015, Cagra.0570s0031, Cagra.0578s0007, Cagra.0578s0013,
Cagra.0578s0016, Cagra.0578s0062, Cagra.0578s0075, Cagra.0578s0079, Cagra.0578s0085, Cagra.0596s0028, Cagra.0596s0040, Cagra.0596s0052, Cagra.0605s0007, Cagra.0605s0024, Cagra.0605s0025, Cagra.0605s0035, Cagra.0605s0050, Cagra.0605s0055, Cagra.0605s0070, Cagra.0605s0079, Cagra.0609s0001, Cagra.0612s0001, Cagra.0612s0021, Cagra.0612s0022, Cagra.0612s0026, Cagra.0612s0038, Cagra.0612s0062, Cagra.0612s0083, Cagra.0612s0084,
Cagra.0622s0003, Cagra.0622s0008, Cagra.0622s0018, Cagra.0635s0034, Cagra.0664s0009, Cagra.0664s0022, Cagra.0664s0030, Cagra.0664s0049, Cagra.0664s0059, Cagra.0664s0070, Cagra.0664s0078, Cagra.0666s0014, Cagra.0666s0021, Cagra.0666s0025, Cagra.0666s0036, Cagra.0666s0041, Cagra.0682s0004, Cagra.0683s0014, Cagra.0684s0032, Cagra.0684s0040, Cagra.0684s0041, Cagra.0686s0008, Cagra.0686s0022, Cagra.0686s0028, Cagra.0686s0030,
Cagra.0686s0040, Cagra.0686s0061, Cagra.0686s0079, Cagra.0690s0009, Cagra.0690s0011, Cagra.0690s0018, Cagra.0690s0032, Cagra.0690s0047, Cagra.0690s0054, Cagra.0690s0055, Cagra.0698s0001, Cagra.0698s0019, Cagra.0698s0025, Cagra.0701s0016, Cagra.0701s0030, Cagra.0712s0028, Cagra.0712s0040, Cagra.0716s0004, Cagra.0716s0013, Cagra.0716s0017, Cagra.0716s0018, Cagra.0716s0025, Cagra.0716s0036, Cagra.0716s0044, Cagra.0716s0046,
Cagra.0716s0053, Cagra.0736s0022, Cagra.0736s0037, Cagra.0751s0013, Cagra.0751s0016, Cagra.0753s0003, Cagra.0753s0043, Cagra.0757s0003, Cagra.0764s0001, Cagra.0764s0007, Cagra.0769s0007, Cagra.0779s0002, Cagra.0779s0006, Cagra.0787s0008, Cagra.0787s0016, Cagra.0796s0004, Cagra.0796s0006, Cagra.0796s0008, Cagra.0799s0005, Cagra.0799s0031, Cagra.0799s0035, Cagra.0799s0052, Cagra.0799s0067, Cagra.0799s0114, Cagra.0802s0003,
Cagra.0805s0004, Cagra.0805s0005, Cagra.0805s0021, Cagra.0808s0013, Cagra.0808s0016, Cagra.0812s0012, Cagra.0812s0017, Cagra.0812s0024, Cagra.0821s0005, Cagra.0824s0023, Cagra.0824s0030, Cagra.0824s0031, Cagra.0824s0035, Cagra.0824s0053, Cagra.0824s0062, Cagra.0824s0063, Cagra.0824s0067, Cagra.0824s0085, Cagra.0824s0086, Cagra.0824s0089, Cagra.0824s0113, Cagra.0824s0121, Cagra.0824s0129, Cagra.0834s0019, Cagra.0834s0030,
Cagra.0834s0050, Cagra.0834s0054, Cagra.0836s0002, Cagra.0844s0013, Cagra.0844s0035, Cagra.0844s0040, Cagra.0844s0045, Cagra.0846s0006, Cagra.0846s0013, Cagra.0851s0003, Cagra.0853s0001, Cagra.0853s0007, Cagra.0860s0012, Cagra.0860s0013, Cagra.0860s0031, Cagra.0866s0001, Cagra.0878s0007, Cagra.0878s0016, Cagra.0888s0012, Cagra.0888s0035, Cagra.0889s0001, Cagra.0891s0001, Cagra.0891s0023, Cagra.0891s0042, Cagra.0891s0043,
Cagra.0894s0001, Cagra.0894s0014, Cagra.0897s0004, Cagra.0897s0005, Cagra.0897s0007, Cagra.0897s0019, Cagra.0897s0020, Cagra.0897s0032, Cagra.0897s0033, Cagra.0897s0086, Cagra.0906s0016, Cagra.0906s0017, Cagra.0906s0018, Cagra.0906s0023, Cagra.0909s0007, Cagra.0909s0012, Cagra.0909s0024, Cagra.0909s0030, Cagra.0917s0071, Cagra.0922s0008, Cagra.0925s0002, Cagra.0925s0009, Cagra.0925s0046, Cagra.0925s0051, Cagra.0925s0066,
Cagra.0925s0067, Cagra.0925s0069, Cagra.0925s0080, Cagra.0926s0009, Cagra.0926s0028, Cagra.0926s0049, Cagra.0926s0050, Cagra.0926s0071, Cagra.0926s0081, Cagra.0946s0001, Cagra.0946s0008, Cagra.0946s0009, Cagra.0946s0010, Cagra.0946s0023, Cagra.0946s0024, Cagra.0946s0030, Cagra.0946s0032, Cagra.0946s0033, Cagra.0952s0001, Cagra.0959s0001, Cagra.0964s0004, Cagra.0993s0029, Cagra.0993s0034, Cagra.0993s0037, Cagra.0993s0084,
Cagra.0993s0088, Cagra.0993s0099, Cagra.0993s0120, Cagra.10000s0004, Cagra.1004s0002, Cagra.1004s0007, Cagra.10063s0002, Cagra.1013s0013, Cagra.1013s0019, Cagra.1013s0042, Cagra.10188s0001, Cagra.10221s0023, Cagra.10269s0001, Cagra.10339s0001, Cagra.1033s0010, Cagra.10347s0001, Cagra.1036s0004, Cagra.1036s0018, Cagra.1036s0025, Cagra.1036s0051, Cagra.1036s0056, Cagra.1036s0067, Cagra.10374s0004, Cagra.10427s0028, Cagra.10427s0035,
Cagra.10427s0039, Cagra.10427s0041, Cagra.1043s0013, Cagra.1043s0015, Cagra.1043s0042, Cagra.10445s0007, Cagra.10496s0001, Cagra.10510s0003, Cagra.10510s0006, Cagra.10510s0011, Cagra.10510s0012, Cagra.10519s0001, Cagra.10629s0001, Cagra.1062s0053, Cagra.10637s0004, Cagra.10664s0001, Cagra.10726s0002, Cagra.1080s0019, Cagra.10840s0009, Cagra.10840s0018, Cagra.1085s0005, Cagra.1085s0028, Cagra.1085s0058, Cagra.1090s0002, Cagra.10922s0001,
Cagra.1097s0003, Cagra.11000s0002, Cagra.1103s0002, Cagra.1103s0009, Cagra.1111s0022, Cagra.1113s0008, Cagra.11163s0001, Cagra.1120s0003, Cagra.11216s0001, Cagra.11220s0006, Cagra.11254s0006, Cagra.1125s0002, Cagra.1125s0012, Cagra.1125s0021, Cagra.11298s0003, Cagra.11315s0003, Cagra.1131s0023, Cagra.11346s0001, Cagra.11403s0001, Cagra.11433s0001, Cagra.1148s0005, Cagra.1148s0012, Cagra.1148s0013, Cagra.1148s0021, Cagra.11502s0010,
Cagra.1150s0035, Cagra.1150s0036, Cagra.11546s0014, Cagra.11587s0001, Cagra.1164s0003, Cagra.11654s0002, Cagra.1177s0001, Cagra.11786s0008, Cagra.11896s0002, Cagra.1189s0011, Cagra.1189s0023, Cagra.1189s0044, Cagra.1189s0045, Cagra.1189s0063, Cagra.11905s0001, Cagra.1194s0004, Cagra.1194s0011, Cagra.1194s0018, Cagra.1194s0038, Cagra.1194s0039, Cagra.1202s0001, Cagra.1202s0007, Cagra.12043s0001, Cagra.12114s0001, Cagra.1216s0007,
Cagra.12188s0001, Cagra.12206s0001, Cagra.12213s0001, Cagra.12252s0001, Cagra.1225s0029, Cagra.1225s0034, Cagra.1225s0046, Cagra.1225s0048, Cagra.1225s0078, Cagra.1225s0080, Cagra.1225s0087, Cagra.1225s0098, Cagra.1225s0099, Cagra.1225s0115, Cagra.1226s0008, Cagra.1226s0027, Cagra.1226s0046, Cagra.1226s0062, Cagra.1226s0069, Cagra.1226s0076, Cagra.1226s0078, Cagra.1226s0095, Cagra.12326s0003, Cagra.12328s0001, Cagra.1232s0001,
Cagra.1232s0006, Cagra.12342s0001, Cagra.12385s0009, Cagra.12398s0002, Cagra.12398s0003, Cagra.12501s0003, Cagra.12518s0001, Cagra.12562s0003, Cagra.12576s0003, Cagra.12588s0001, Cagra.12596s0001, Cagra.12607s0003, Cagra.1261s0006, Cagra.1261s0013, Cagra.1262s0023, Cagra.12637s0001, Cagra.1265s0001, Cagra.1268s0020, Cagra.1268s0032, Cagra.1268s0056, Cagra.1268s0058, Cagra.12696s0003, Cagra.12778s0002, Cagra.12801s0001, Cagra.12804s0009,
Cagra.12879s0003, Cagra.12893s0001, Cagra.12914s0001, Cagra.13025s0004, Cagra.1305s0019, Cagra.1305s0024, Cagra.1305s0032, Cagra.1305s0033, Cagra.13082s0001, Cagra.13099s0001, Cagra.13133s0001, Cagra.13153s0001, Cagra.13157s0003, Cagra.1317s0007, Cagra.1317s0021, Cagra.1317s0054, Cagra.1317s0057, Cagra.1317s0075, Cagra.13261s0001, Cagra.13339s0001, Cagra.13359s0001, Cagra.13360s0003, Cagra.13365s0007, Cagra.1336s0001, Cagra.1336s0018,
Cagra.13389s0017, Cagra.13424s0006, Cagra.1360s0007, Cagra.1361s0011, Cagra.1361s0057, Cagra.1361s0067, Cagra.1364s0001, Cagra.1364s0008, Cagra.1365s0004, Cagra.1365s0015, Cagra.1365s0020, Cagra.1365s0040, Cagra.1365s0047, Cagra.1365s0051, Cagra.1365s0071, Cagra.1365s0087, Cagra.1365s0092, Cagra.1365s0093, Cagra.1365s0118, Cagra.1365s0121, Cagra.1367s0001, Cagra.1372s0012, Cagra.1372s0014, Cagra.1372s0030, Cagra.13766s0001,
Cagra.13768s0010, Cagra.13768s0015, Cagra.13780s0001, Cagra.1378s0004, Cagra.1383s0020, Cagra.1383s0033, Cagra.1383s0056, Cagra.1383s0066, Cagra.1383s0069, Cagra.1383s0085, Cagra.13847s0002, Cagra.13897s0001, Cagra.13908s0001, Cagra.1390s0005, Cagra.1390s0014, Cagra.1390s0021, Cagra.1393s0003, Cagra.1398s0003, Cagra.1398s0007, Cagra.1398s0008, Cagra.1398s0009, Cagra.1398s0030, Cagra.1398s0039, Cagra.1398s0040, Cagra.1399s0009,
Cagra.14044s0004, Cagra.14132s0001, Cagra.1424s0001, Cagra.1427s0001, Cagra.1427s0004, Cagra.1433s0010, Cagra.14421s0001, Cagra.1451s0010, Cagra.14522s0002, Cagra.14543s0001, Cagra.1456s0002, Cagra.14571s0002, Cagra.14571s0003, Cagra.14571s0010, Cagra.1460s0003, Cagra.14642s0001, Cagra.14648s0001, Cagra.1466s0001, Cagra.1472s0007, Cagra.1472s0018, Cagra.14923s0001, Cagra.15017s0005, Cagra.15018s0005, Cagra.15036s0010, Cagra.15036s0019,
Cagra.15036s0033, Cagra.15036s0034, Cagra.15036s0052, Cagra.15036s0064, Cagra.1504s0002, Cagra.1504s0011, Cagra.1504s0032, Cagra.1504s0036, Cagra.1504s0055, Cagra.1504s0063, Cagra.1508s0016, Cagra.1508s0024, Cagra.1508s0025, Cagra.1508s0026, Cagra.1508s0027, Cagra.1508s0030, Cagra.1508s0057, Cagra.1508s0080, Cagra.1508s0083, Cagra.1508s0086, Cagra.1508s0098, Cagra.1508s0104, Cagra.1508s0120, Cagra.1508s0144, Cagra.1508s0150,
Cagra.1508s0152, Cagra.1508s0154, Cagra.1508s0158, Cagra.1511s0001, Cagra.1511s0010, Cagra.15150s0003, Cagra.15150s0004, Cagra.1517s0002, Cagra.1517s0023, Cagra.15225s0003, Cagra.15322s0004, Cagra.1533s0002, Cagra.1533s0003, Cagra.1533s0010, Cagra.1535s0020, Cagra.1536s0011, Cagra.15591s0002, Cagra.1561s0017, Cagra.1561s0024, Cagra.1561s0025, Cagra.1561s0027, Cagra.1561s0029, Cagra.1561s0030, Cagra.1561s0049, Cagra.1561s0054,
Cagra.1561s0055, Cagra.1561s0059, Cagra.1561s0060, Cagra.1562s0001, Cagra.1562s0002, Cagra.1562s0020, Cagra.1569s0004, Cagra.1569s0010, Cagra.1569s0018, Cagra.1569s0023, Cagra.15831s0001, Cagra.15853s0001, Cagra.1587s0001, Cagra.1595s0007, Cagra.1595s0031, Cagra.15967s0001, Cagra.1597s0003, Cagra.16111s0004, Cagra.16111s0008, Cagra.1613s0004, Cagra.1613s0017, Cagra.1619s0001, Cagra.1619s0009, Cagra.16209s0004, Cagra.1626s0004,
Cagra.1626s0015, Cagra.1626s0016, Cagra.1626s0022, Cagra.1626s0027, Cagra.1626s0031, Cagra.1626s0041, Cagra.1626s0047, Cagra.1629s0016, Cagra.1629s0017, Cagra.1629s0019, Cagra.1629s0022, Cagra.1629s0040, Cagra.1629s0049, Cagra.1629s0071, Cagra.1629s0072, Cagra.1629s0082, Cagra.1632s0035, Cagra.16378s0002, Cagra.1637s0002, Cagra.16391s0001, Cagra.16402s0001, Cagra.1642s0004, Cagra.1642s0064, Cagra.16484s0001, Cagra.1655s0003,
Cagra.1655s0004, Cagra.1655s0007, Cagra.1655s0008, Cagra.1655s0033, Cagra.1655s0046, Cagra.1655s0047, Cagra.1657s0003, Cagra.1658s0011, Cagra.1659s0003, Cagra.1659s0006, Cagra.16701s0001, Cagra.1670s0002, Cagra.1670s0007, Cagra.1670s0033, Cagra.1671s0009, Cagra.1671s0016, Cagra.1671s0021, Cagra.1671s0032, Cagra.1671s0045, Cagra.1671s0106, Cagra.1671s0112, Cagra.1671s0145, Cagra.1671s0151, Cagra.1671s0201, Cagra.1671s0219,
Cagra.1671s0233, Cagra.1671s0259, Cagra.1671s0265, Cagra.1671s0283, Cagra.1671s0284, Cagra.1671s0307, Cagra.1671s0311, Cagra.1671s0360, Cagra.1671s0395, Cagra.1671s0404, Cagra.16771s0006, Cagra.1681s0001, Cagra.1681s0013, Cagra.1681s0051, Cagra.1686s0001, Cagra.1695s0009, Cagra.1696s0019, Cagra.1696s0020, Cagra.1696s0029, Cagra.1696s0030, Cagra.1696s0035, Cagra.1696s0036, Cagra.1696s0051, Cagra.1714s0011, Cagra.1718s0001,
Cagra.1718s0008, Cagra.1718s0015, Cagra.1718s0018, Cagra.17208s0001, Cagra.1721s0008, Cagra.1725s0020, Cagra.1725s0035, Cagra.1725s0089, Cagra.1725s0103, Cagra.1725s0130, Cagra.1725s0133, Cagra.1725s0139, Cagra.17308s0001, Cagra.17341s0002, Cagra.1735s0008, Cagra.1742s0008, Cagra.1742s0017, Cagra.1742s0051, Cagra.1744s0015, Cagra.17470s0001, Cagra.1750s0002, Cagra.17555s0001, Cagra.1777s0026, Cagra.17783s0001, Cagra.1782s0001,
Cagra.17899s0005, Cagra.1796s0008, Cagra.18069s0001, Cagra.18107s0001, Cagra.18121s0016, Cagra.1822s0006, Cagra.1822s0011, Cagra.1822s0013, Cagra.1822s0044, Cagra.1822s0073, Cagra.1822s0080, Cagra.18243s0001, Cagra.1826s0001, Cagra.18315s0005, Cagra.1838s0013, Cagra.1838s0014, Cagra.1838s0027, Cagra.1838s0028, Cagra.1838s0029, Cagra.1838s0031, Cagra.1850s0010, Cagra.1850s0023, Cagra.1873s0005, Cagra.18779s0001, Cagra.18893s0001,
Cagra.1891s0026, Cagra.18962s0002, Cagra.18992s0002, Cagra.19084s0001, Cagra.19122s0001, Cagra.1912s0011, Cagra.1917s0013, Cagra.1917s0019, Cagra.1945s0004, Cagra.1945s0008, Cagra.1952s0018, Cagra.1952s0026, Cagra.1952s0030, Cagra.19572s0003, Cagra.19572s0004, Cagra.1960s0001, Cagra.1961s0014, Cagra.1961s0017, Cagra.1961s0021, Cagra.1961s0054, Cagra.1961s0058, Cagra.1961s0093, Cagra.1961s0096, Cagra.1968s0007, Cagra.1968s0022,
Cagra.1968s0030, Cagra.1968s0045, Cagra.1968s0058, Cagra.1968s0059, Cagra.1968s0069, Cagra.1968s0085, Cagra.1968s0086, Cagra.1968s0100, Cagra.1968s0101, Cagra.1968s0112, Cagra.1968s0113, Cagra.1968s0115, Cagra.1968s0129, Cagra.1968s0130, Cagra.1968s0131, Cagra.1968s0137, Cagra.1968s0143, Cagra.1968s0145, Cagra.1968s0146, Cagra.1968s0148, Cagra.19694s0003, Cagra.1972s0003, Cagra.19750s0001, Cagra.19778s0002, Cagra.1981s0014,
Cagra.1986s0002, Cagra.1986s0006, Cagra.1995s0003, Cagra.1995s0007, Cagra.2007s0006, Cagra.2007s0008, Cagra.20130s0001, Cagra.20132s0003, Cagra.20132s0006, Cagra.2021s0006, Cagra.20236s0002, Cagra.20464s0002, Cagra.20583s0001, Cagra.20715s0001, Cagra.20846s0001, Cagra.20893s0003, Cagra.20893s0010, Cagra.2097s0002, Cagra.2097s0018, Cagra.2097s0026, Cagra.2098s0014, Cagra.2098s0015, Cagra.2098s0034, Cagra.2098s0062, Cagra.2098s0081,
Cagra.21085s0001, Cagra.2108s0008, Cagra.21096s0001, Cagra.2117s0018, Cagra.2117s0026, Cagra.2117s0030, Cagra.2117s0033, Cagra.2117s0038, Cagra.2117s0043, Cagra.2117s0047, Cagra.2117s0050, Cagra.2117s0051, Cagra.2117s0059, Cagra.2117s0062, Cagra.21181s0002, Cagra.2124s0001, Cagra.2129s0007, Cagra.21433s0002, Cagra.21612s0001, Cagra.21654s0001, Cagra.21675s0002, Cagra.2174s0003, Cagra.2175s0019, Cagra.2175s0024, Cagra.21766s0001,
Cagra.2178s0008, Cagra.2179s0002, Cagra.2179s0030, Cagra.2179s0035, Cagra.2192s0002, Cagra.2192s0008, Cagra.2192s0014, Cagra.2197s0005, Cagra.2197s0024, Cagra.2197s0043, Cagra.2198s0001, Cagra.22019s0001, Cagra.22246s0001, Cagra.2231s0007, Cagra.2231s0016, Cagra.2231s0022, Cagra.2235s0017, Cagra.2235s0019, Cagra.2235s0036, Cagra.2236s0009, Cagra.2236s0022, Cagra.2236s0030, Cagra.2236s0038, Cagra.2236s0039, Cagra.2238s0001,
Cagra.2238s0008, Cagra.2238s0027, Cagra.2238s0031, Cagra.2238s0052, Cagra.2238s0067, Cagra.2238s0068, Cagra.2238s0085, Cagra.2240s0003, Cagra.2240s0014, Cagra.2240s0038, Cagra.2240s0039, Cagra.2240s0044, Cagra.2240s0045, Cagra.2240s0046, Cagra.22481s0001, Cagra.2248s0025, Cagra.2252s0003, Cagra.2252s0020, Cagra.2261s0009, Cagra.2281s0015, Cagra.2281s0021, Cagra.22821s0001, Cagra.22927s0001, Cagra.22929s0001, Cagra.22929s0002,
Cagra.2306s0004, Cagra.2306s0011, Cagra.2306s0012, Cagra.2306s0014, Cagra.2306s0022, Cagra.2315s0002, Cagra.2315s0005, Cagra.23257s0001, Cagra.2337s0008, Cagra.2346s0013, Cagra.2346s0014, Cagra.2346s0015, Cagra.2346s0024, Cagra.2350s0041, Cagra.2350s0086, Cagra.2350s0092, Cagra.2350s0099, Cagra.2369s0001, Cagra.23712s0001, Cagra.2374s0015, Cagra.2374s0017, Cagra.2374s0047, Cagra.2374s0048, Cagra.2374s0052, Cagra.2374s0055,
Cagra.2374s0064, Cagra.2374s0067, Cagra.2374s0069, Cagra.2381s0003, Cagra.2381s0004, Cagra.2381s0006, Cagra.23824s0001, Cagra.23824s0002, Cagra.2383s0008, Cagra.23892s0001, Cagra.23981s0002, Cagra.24093s0001, Cagra.2418s0008, Cagra.2418s0022, Cagra.2418s0029, Cagra.2420s0002, Cagra.2420s0005, Cagra.2420s0006, Cagra.2420s0010, Cagra.2420s0011, Cagra.2428s0006, Cagra.2428s0007, Cagra.2428s0008, Cagra.2428s0009, Cagra.24333s0003,
Cagra.24333s0004, Cagra.24333s0005, Cagra.2438s0008, Cagra.2438s0034, Cagra.2438s0046, Cagra.2440s0002, Cagra.2453s0003, Cagra.2453s0008, Cagra.2455s0003, Cagra.24586s0001, Cagra.24647s0001, Cagra.2468s0008, Cagra.2471s0031, Cagra.2471s0032, Cagra.2471s0039, Cagra.2471s0040, Cagra.2481s0020, Cagra.2489s0004, Cagra.2494s0002, Cagra.2494s0003, Cagra.2494s0012, Cagra.2494s0016, Cagra.2495s0019, Cagra.2495s0022, Cagra.2495s0025,
Cagra.2495s0029, Cagra.2515s0062, Cagra.2515s0063, Cagra.2516s0001, Cagra.2516s0009, Cagra.2516s0010, Cagra.2516s0016, Cagra.2516s0028, Cagra.2519s0011, Cagra.2519s0015, Cagra.2519s0024, Cagra.2519s0028, Cagra.2519s0043, Cagra.25238s0001, Cagra.25413s0001, Cagra.2542s0007, Cagra.2564s0011, Cagra.2567s0002, Cagra.25689s0001, Cagra.25738s0001, Cagra.2584s0003, Cagra.25895s0002, Cagra.25917s0005, Cagra.25917s0006, Cagra.2611s0002,
Cagra.26151s0001, Cagra.2622s0001, Cagra.2622s0011, Cagra.2622s0013, Cagra.2622s0017, Cagra.2622s0024, Cagra.2622s0031, Cagra.2622s0043, Cagra.2623s0001, Cagra.2623s0002, Cagra.2625s0008, Cagra.2625s0015, Cagra.2636s0028, Cagra.2641s0004, Cagra.2641s0008, Cagra.2641s0009, Cagra.2641s0013, Cagra.26484s0001, Cagra.26559s0001, Cagra.2673s0001, Cagra.2675s0005, Cagra.2692s0004, Cagra.2692s0019, Cagra.2692s0028, Cagra.2692s0031,
Cagra.2692s0036, Cagra.2692s0037, Cagra.26960s0001, Cagra.27042s0002, Cagra.27187s0001, Cagra.2736s0001, Cagra.27435s0001, Cagra.27441s0001, Cagra.27502s0001, Cagra.27650s0001, Cagra.2767s0003, Cagra.2771s0012, Cagra.2776s0012, Cagra.2783s0001, Cagra.2784s0004, Cagra.28224s0001, Cagra.28253s0001, Cagra.2826s0007, Cagra.2848s0013, Cagra.2848s0044, Cagra.2848s0065, Cagra.2848s0067, Cagra.2848s0068, Cagra.2848s0069, Cagra.2849s0016,
Cagra.2849s0017, Cagra.28639s0002, Cagra.28728s0001, Cagra.28793s0001, Cagra.2882s0005, Cagra.2897s0006, Cagra.2897s0023, Cagra.2897s0024, Cagra.2897s0027, Cagra.2905s0005, Cagra.2913s0004, Cagra.2920s0011, Cagra.2925s0001, Cagra.2925s0005, Cagra.2925s0015, Cagra.2925s0045, Cagra.2935s0001, Cagra.2935s0010, Cagra.2961s0024, Cagra.2961s0036, Cagra.29644s0001, Cagra.2968s0003, Cagra.2968s0006, Cagra.29743s0002, Cagra.2991s0012,
Cagra.2991s0021, Cagra.2991s0032, Cagra.2991s0039, Cagra.29993s0001, Cagra.3001s0001, Cagra.30350s0001, Cagra.3050s0003, Cagra.3109s0002, Cagra.3125s0006, Cagra.3126s0011, Cagra.3126s0017, Cagra.3126s0018, Cagra.3126s0020, Cagra.3132s0028, Cagra.3134s0002, Cagra.3134s0010, Cagra.3138s0002, Cagra.3138s0013, Cagra.3160s0003, Cagra.3166s0035, Cagra.3166s0076, Cagra.3181s0004, Cagra.3181s0014, Cagra.3217s0004, Cagra.3217s0005,
Cagra.3262s0015, Cagra.3264s0007, Cagra.3285s0005, Cagra.3308s0001, Cagra.3325s0003, Cagra.3325s0008, Cagra.3346s0029, Cagra.3348s0005, Cagra.3348s0006, Cagra.3356s0024, Cagra.3356s0059, Cagra.3356s0060, Cagra.3356s0068, Cagra.3356s0085, Cagra.3356s0087, Cagra.3356s0094, Cagra.3359s0011, Cagra.3364s0001, Cagra.3364s0005, Cagra.3371s0001, Cagra.3373s0022, Cagra.3373s0035, Cagra.3373s0042, Cagra.3373s0049, Cagra.3373s0051,
Cagra.3373s0062, Cagra.3374s0003, Cagra.3388s0006, Cagra.3392s0014, Cagra.3392s0016, Cagra.3392s0021, Cagra.3395s0006, Cagra.3427s0002, Cagra.3427s0006, Cagra.3449s0006, Cagra.3467s0036, Cagra.3467s0056, Cagra.3474s0016, Cagra.3501s0014, Cagra.3501s0056, Cagra.3501s0083, Cagra.3501s0093, Cagra.3501s0096, Cagra.3501s0122, Cagra.3501s0157, Cagra.3514s0003, Cagra.3514s0004, Cagra.3514s0017, Cagra.3517s0003, Cagra.3517s0015,
Cagra.3517s0017, Cagra.3517s0023, Cagra.3517s0035, Cagra.3517s0042, Cagra.3517s0049, Cagra.3517s0056, Cagra.3519s0022, Cagra.3519s0023, Cagra.3527s0001, Cagra.3527s0003, Cagra.3527s0004, Cagra.3527s0023, Cagra.3527s0031, Cagra.3527s0049, Cagra.3527s0061, Cagra.3528s0012, Cagra.3542s0004, Cagra.3628s0002, Cagra.3631s0018, Cagra.3652s0002, Cagra.3675s0008, Cagra.3675s0014, Cagra.3678s0002, Cagra.3706s0024, Cagra.3706s0032,
Cagra.3706s0048, Cagra.3744s0012, Cagra.3756s0013, Cagra.3782s0006, Cagra.3782s0029, Cagra.3782s0034, Cagra.3793s0002, Cagra.3793s0003, Cagra.3793s0007, Cagra.3793s0011, Cagra.3793s0015, Cagra.3807s0010, Cagra.3807s0052, Cagra.3807s0057, Cagra.3821s0002, Cagra.3821s0003, Cagra.3823s0006, Cagra.3864s0001, Cagra.3883s0001, Cagra.3924s0001, Cagra.3924s0015, Cagra.3954s0013, Cagra.3954s0024, Cagra.3976s0005, Cagra.4003s0007,
Cagra.4003s0015, Cagra.4006s0033, Cagra.4006s0038, Cagra.4031s0004, Cagra.4031s0023, Cagra.4031s0029, Cagra.4044s0003, Cagra.4069s0004, Cagra.4082s0030, Cagra.4091s0001, Cagra.4093s0029, Cagra.4111s0002, Cagra.4137s0006, Cagra.4138s0001, Cagra.4153s0021, Cagra.4190s0011, Cagra.4235s0002, Cagra.4238s0001, Cagra.4238s0002, Cagra.4243s0021, Cagra.4247s0012, Cagra.4247s0018, Cagra.4247s0019, Cagra.4268s0007, Cagra.4273s0003,
Cagra.4273s0010, Cagra.4273s0012, Cagra.4290s0011, Cagra.4306s0017, Cagra.4306s0018, Cagra.4326s0015, Cagra.4348s0009, Cagra.4354s0005, Cagra.4354s0021, Cagra.4395s0015, Cagra.4395s0038, Cagra.4395s0048, Cagra.4395s0060, Cagra.4395s0072, Cagra.4395s0073, Cagra.4395s0074, Cagra.4395s0078, Cagra.4395s0102, Cagra.4395s0124, Cagra.4395s0129, Cagra.4395s0137, Cagra.4395s0157, Cagra.4395s0210, Cagra.4395s0220, Cagra.4395s0223,
Cagra.4395s0224, Cagra.4395s0225, Cagra.4396s0019, Cagra.4396s0030, Cagra.4396s0032, Cagra.4396s0034, Cagra.4396s0071, Cagra.4415s0001, Cagra.4431s0001, Cagra.4440s0013, Cagra.4456s0016, Cagra.4497s0012, Cagra.4539s0002, Cagra.4622s0012, Cagra.4627s0004, Cagra.4690s0001, Cagra.4727s0001, Cagra.4739s0008, Cagra.4824s0004, Cagra.4835s0002, Cagra.4845s0004, Cagra.4845s0006, Cagra.4845s0012, Cagra.4849s0007, Cagra.4849s0010,
Cagra.4878s0002, Cagra.4894s0020, Cagra.4909s0018, Cagra.4909s0050, Cagra.4925s0004, Cagra.4936s0002, Cagra.5017s0006, Cagra.5017s0009, Cagra.5058s0003, Cagra.5070s0010, Cagra.5105s0002, Cagra.5118s0006, Cagra.5118s0021, Cagra.5118s0027, Cagra.5118s0042, Cagra.5131s0002, Cagra.5131s0003, Cagra.5133s0005, Cagra.5146s0001, Cagra.5163s0005, Cagra.5224s0001, Cagra.5249s0002, Cagra.5249s0009, Cagra.5249s0010, Cagra.5323s0005,
Cagra.5346s0002, Cagra.5392s0001, Cagra.5393s0002, Cagra.5414s0016, Cagra.5414s0017, Cagra.5414s0044, Cagra.5414s0058, Cagra.5437s0001, Cagra.5447s0007, Cagra.5458s0001, Cagra.5458s0002, Cagra.5494s0001, Cagra.5494s0007, Cagra.5497s0009, Cagra.5497s0017, Cagra.5497s0020, Cagra.5518s0001, Cagra.5534s0001, Cagra.5541s0001, Cagra.5575s0003, Cagra.5588s0017, Cagra.5588s0018, Cagra.5597s0001, Cagra.5627s0001, Cagra.5627s0002,
Cagra.5627s0003, Cagra.5641s0029, Cagra.5641s0030, Cagra.5646s0001, Cagra.5647s0042, Cagra.5647s0044, Cagra.5742s0009, Cagra.5742s0014, Cagra.5862s0023, Cagra.5954s0010, Cagra.5954s0020, Cagra.5996s0001, Cagra.5996s0002, Cagra.6011s0002, Cagra.6011s0008, Cagra.6013s0001, Cagra.6066s0006, Cagra.6122s0004, Cagra.6133s0001, Cagra.6133s0010, Cagra.6133s0011, Cagra.6152s0001, Cagra.6152s0002, Cagra.6160s0001, Cagra.6160s0007,
Cagra.6160s0015, Cagra.6160s0022, Cagra.6169s0002, Cagra.6170s0005, Cagra.6170s0009, Cagra.6170s0019, Cagra.6186s0001, Cagra.6197s0006, Cagra.6206s0001, Cagra.6254s0042, Cagra.6254s0045, Cagra.6254s0046, Cagra.6273s0004, Cagra.6372s0002, Cagra.6372s0003, Cagra.6372s0011, Cagra.6396s0001, Cagra.6400s0002, Cagra.6400s0004, Cagra.6415s0001, Cagra.6420s0002, Cagra.6594s0014, Cagra.6617s0008, Cagra.6622s0007, Cagra.6624s0032,
Cagra.6652s0001, Cagra.6677s0011, Cagra.6692s0002, Cagra.6748s0009, Cagra.6777s0011, Cagra.6777s0016, Cagra.6788s0001, Cagra.6839s0001, Cagra.6845s0076, Cagra.6849s0001, Cagra.6849s0002, Cagra.6925s0001, Cagra.6925s0002, Cagra.6942s0033, Cagra.6943s0012, Cagra.6952s0013, Cagra.6952s0016, Cagra.6994s0001, Cagra.7053s0005, Cagra.7053s0008, Cagra.7094s0015, Cagra.7094s0024, Cagra.7167s0004, Cagra.7250s0003, Cagra.7286s0010,
Cagra.7286s0011, Cagra.7309s0002, Cagra.7352s0007, Cagra.7393s0015, Cagra.7534s0001, Cagra.7654s0005, Cagra.7690s0001, Cagra.7712s0002, Cagra.7750s0001, Cagra.7786s0007, Cagra.7865s0008, Cagra.7865s0024, Cagra.7888s0005, Cagra.7937s0002, Cagra.7974s0008, Cagra.8024s0009, Cagra.8085s0004, Cagra.8130s0004, Cagra.8248s0008, Cagra.8284s0003, Cagra.8320s0001, Cagra.8372s0001, Cagra.8372s0011, Cagra.8407s0002, Cagra.8415s0002,
Cagra.8418s0002, Cagra.8452s0003, Cagra.8477s0009, Cagra.8551s0004, Cagra.8563s0001, Cagra.8632s0014, Cagra.8632s0015, Cagra.8641s0005, Cagra.8649s0003, Cagra.8658s0001, Cagra.8658s0002, Cagra.8839s0001, Cagra.8839s0002, Cagra.8874s0009, Cagra.8940s0001, Cagra.8942s0001, Cagra.8966s0001, Cagra.8996s0011, Cagra.8996s0013, Cagra.9005s0001, Cagra.9017s0007, Cagra.9070s0003, Cagra.9128s0005, Cagra.9148s0001, Cagra.9217s0014,
Cagra.9217s0020, Cagra.9356s0001, Cagra.9380s0005, Cagra.9458s0001, Cagra.9490s0003, Cagra.9536s0011, Cagra.9566s0004, Cagra.9568s0004, Cagra.9601s0001, Cagra.9701s0002, Cagra.9757s0005, Cagra.9972s0001

Regulon: Cagra.7053s0020 targets
